Propanoate degradation in Olsenella uli DSM 7084

Class: Organic acid metabolism. Proteins placed by automatic annotation (unreviewed entries).

Member: 3-isopropylmalate dehydratase (EC 4.2.1.33). Genes: leuC (Olsu_1544, E1QWZ0)
  (2R,3S)-3-isopropylmalate = (2S)-2-isopropylmalate [RHEA:32287]
